Ubiquinone biosynthesis in Rhododendron williamsianum

Class: Cofactor biosynthesis. Proteins placed by automatic annotation (unreviewed entries).

Other members. Genes: C3L33_19232 (A0A6A4KT96)
